A KEGG organism pathway
Organism: Chryseobacterium wangxinyae (Prokaryotes > Bacteria > Bacteroidota > Chryseobacterium)
Projected from a reference pathway through KEGG orthologs, so not all of it need apply to this organism.
Only part of this genome's gene assignments is listed here.

[Reactions]
UDP-alpha-D-galactose <=> UDP-glucose. UDP-glucose <=> UDP-alpha-D-galactose (R00291, EC 5.1.3.2). Catalysed by UDP-glucose 4-epimerase: galE (PGH12_00220).

Name of this pathway: Galactose metabolism - Chryseobacterium wangxinyae
KEGG pathway cwg00052
Class: Metabolism > Carbohydrate metabolism

[Modules complete in this genome]
UDP-Galf biosynthesis, UDP-Glc => UDP-Galf (M01004)
